A KEGG organism pathway
Organism: Mycobacterium tuberculosis H37Rv (Prokaryotes > Bacteria > Actinomycetota > Mycobacterium)
Projected from a reference pathway through KEGG orthologs, so not all of it need apply to this organism.

[Reactions]
- L-4-Hydroxyphenylglycine + L-Arginine + L-Serine => Nocardicin G. 5 ATP + 3 L-4-Hydroxyphenylglycine + L-Arginine + L-Serine + H2O <=> 5 AMP + 5 Diphosphate + Nocardicin G + L-4-Hydroxyphenylglycyl-L-arginine (R10880). Catalysed by MbtH protein: Rv2377c.
- L-Aspartate => 4-Phospho-L-aspartate. ATP + L-Aspartate <=> ADP + 4-Phospho-L-aspartate (R00480, EC 2.7.2.4). Catalysed by aspartate kinase: ask (Rv3709c).
- Sulfate => Adenylyl sulfate. ATP + Sulfate <=> Diphosphate + Adenylyl sulfate (R00529, EC 2.7.7.4). Catalysed by bifunctional enzyme CysN/CysC: Rv1286; sulfate adenylyltransferase subunit 2: cysD (Rv1285).
- Pyruvate + L-Aspartate 4-semialdehyde => (2S,4S)-4-Hydroxy-2,3,4,5-tetrahydrodipicolinate. L-Aspartate 4-semialdehyde + Pyruvate <=> (2S,4S)-4-Hydroxy-2,3,4,5-tetrahydrodipicolinate + H2O (R10147, EC 4.3.3.7). Catalysed by 4-hydroxy-tetrahydrodipicolinate synthase: dapA (Rv2753c).
- (2S,4S)-4-Hydroxy-2,3,4,5-tetrahydrodipicolinate => 2,3,4,5-Tetrahydrodipicolinate. 2,3,4,5-Tetrahydrodipicolinate + NAD+ + H2O <=> (2S,4S)-4-Hydroxy-2,3,4,5-tetrahydrodipicolinate + NADH + H+ (R04198, EC 1.17.1.8). Catalysed by 4-hydroxy-tetrahydrodipicolinate reductase: dapB (Rv2773c).
- (2S,4S)-4-Hydroxy-2,3,4,5-tetrahydrodipicolinate => 2,3,4,5-Tetrahydrodipicolinate. 2,3,4,5-Tetrahydrodipicolinate + NADP+ + H2O <=> (2S,4S)-4-Hydroxy-2,3,4,5-tetrahydrodipicolinate + NADPH + H+ (R04199, EC 1.17.1.8). Catalysed by 4-hydroxy-tetrahydrodipicolinate reductase: dapB.

[Other genes on the map]
- asd (Rv3708c): aspartate-semialdehyde dehydrogenase [K00133; EC 1.2.1.11]

[Compounds on the reference map, across all species]
S-Adenosyl-L-methionine; Pyruvate; L-Aspartate; Sulfate; L-Arginine; L-Serine; L-Tyrosine; L-Threonine; Adenylyl sulfate; L-Aspartate 4-semialdehyde; Isonocardicin A; 3-(4-Hydroxyphenyl)pyruvate; Nocardicin E; Nocardicin A; 4-Phospho-L-aspartate; (S)-4-Hydroxymandelate; 4-Hydroxyphenylglyoxylate; 2,3,4,5-Tetrahydrodipicolinate; N-Acetyl-L-2-amino-6-oxopimelate; L-4-Hydroxyphenylglycine; SQ 26180; Nocardicin C; Isonocardicin C; Nocardicin G; (2S,4S)-4-Hydroxy-2,3,4,5-tetrahydrodipicolinate; C20911; C20912; C20913; C20914; C20915; C20916; Tabtoxin; Tabtoxinine-beta-lactam; Isotabtoxin; Tabtoxinine-delta-lactam; N1-Acetyl-tabtoxinine-beta-lactam; Sulfazecin; MM 42842; 3alpha-Hydroxy-3-aminoacylmonobactamic acid

The pathway described above: Monobactam biosynthesis - Mycobacterium tuberculosis H37Rv
KEGG pathway mtu00261
Class: Metabolism > Biosynthesis of other secondary metabolites

Monobactams are beta-lactam antibiotics containing a monocyclic beta-lactam nucleus, which is structurally different from penicillin and cephalosporin core structures with another fused ring. This diagram shows biosynthesis of nocardicin A, a naturally occurring monobactam, via the pentapeptide formed by condensation of L-4-hydroxyphenylglycine (L-pHPG), L-arginine and L-serine. Other naturally occurring monobactams are also shown but the biosynthetic pathway is not yet fully characterized. Sulfazecin and other 3-aminomonobactamic acid derivatives are derived from serine or threonine, and tabtoxinine-beta-lactam is a phytotoxin. Aztreonam, a synthetic monobactam originally isolated as SQ 26,180 from Chromobacterium violaceum, is the first clinically used monobactam.

[Related pathways]
- Alanine, aspartate and glutamate metabolism; Glycine, serine and threonine metabolism; Lysine biosynthesis; Phenylalanine, tyrosine and tryptophan biosynthesis

[References]
- Hamed RB et al. The enzymes of beta-lactam biosynthesis. Nat Prod Rep 30:21-107 (2013) doi:10.1039/c2np20065a
- Gunsior M et al. The biosynthetic gene cluster for a monocyclic beta-lactam antibiotic, nocardicin A. Chem Biol 11:927-38 (2004) doi:10.1016/j.chembiol.2004.04.012
- Kelly WL and Townsend CA. Mutational analysis and characterization of nocardicin C-9' epimerase. J Biol Chem 279:38220-7 (2004) doi:10.1074/jbc.M405450200
- Kelly WL and Townsend CA. Mutational analysis of nocK and nocL in the nocardicin a producer Nocardia uniformis. J Bacteriol 187:739-46 (2005) doi:10.1128/JB.187.2.739-746.2005
- Reeve AM et al. Purification, characterization, and cloning of an S-adenosylmethionine-dependent 3-amino-3-carboxypropyltransferase in nocardicin biosynthesis. J Biol Chem 273:30695-703 (1998) PMID:9804844
- Kelly WL and Townsend CA. Role of the cytochrome P450 NocL in nocardicin A biosynthesis. J Am Chem Soc 124:8186-7 (2002) doi:10.1021/ja025926g
- Hubbard BK et al. Biosynthesis of L-p-hydroxyphenylglycine, a non-proteinogenic amino acid constituent of peptide antibiotics. Chem Biol 7:931-42 (2000) doi:10.1016/S1074-5521(00)00043-0
- Gaudelli NM et al. beta-Lactam formation by a non-ribosomal peptide synthetase during antibiotic biosynthesis. Nature 520:383-7 (2015) doi:10.1038/nature14100
- Gaudelli NM and Townsend CA. Epimerization and substrate gating by a TE domain in beta-lactam antibiotic biosynthesis. Nat Chem Biol 10:251-8 (2014) doi:10.1038/nchembio.1456
- Davidsen JM and Townsend CA. In vivo characterization of nonribosomal peptide synthetases NocA and NocB in the biosynthesis of nocardicin A. Chem Biol 19:297-306 (2012) doi:10.1016/j.chembiol.2011.10.020
- Davidsen JM et al. Non-ribosomal propeptide precursor in nocardicin A biosynthesis predicted from adenylation domain specificity dependent on the MbtH family protein NocI. J Am Chem Soc 135:1749-59 (2013) doi:10.1021/ja307710d
- O'Sullivan J et al. Biosynthesis of monobactam compounds: origin of the carbon atoms in the beta-lactam ring. Antimicrob Agents Chemother 21:558-64 (1982) PMID:6805424
- O'Sullivan J et al. Sulfur metabolism in the biosynthesis of monobactams. Antimicrob Agents Chemother 23:598-602 (1983) PMID:6859838
- Kinscherf TG and Willis DK. The biosynthetic gene cluster for the beta-lactam antibiotic tabtoxin in Pseudomonas syringae. J Antibiot (Tokyo) 58:817-21 (2005) doi:10.1038/ja.2005.109
- Wencewicz TA and Walsh CT. Pseudomonas syringae self-protection from tabtoxinine-beta-lactam by ligase TblF and acetylase Ttr. Biochemistry 51:7712-25 (2012) doi:10.1021/bi3011384
- Arai T et al. L-amino acid ligase from Pseudomonas syringae producing tabtoxin can be used for enzymatic synthesis of various functional peptides. Appl Environ Microbiol 79:5023-9 (2013) doi:10.1128/AEM.01003-13
- Engst K and Shaw PD. Identification of a lysA-like gene required for tabtoxin biosynthesis and pathogenicity in Pseudomonas syringae pv. tabaci strain PTBR2.024. Mol Plant Microbe Interact 5:322-9 (1992) PMID:1515668
- Liu L and Shaw PD. Characterization of dapB, a gene required by Pseudomonas syringae pv. tabaci BR2.024 for lysine and tabtoxinine-beta-lactam biosynthesis. J Bacteriol 179:507-13 (1997) PMID:8990304
- Liu L and Shaw PD. A possible role for acetylated intermediates in diaminopimelate and tabtoxinine-beta-lactam biosynthesis in Pseudomonas syringae pv. tabaci BR2.024. J Bacteriol 179:5922-7 (1997) PMID:9294453
- Unkefer CJ et al. The biosynthesis of tabtoxinine-beta-lactam. Use of specifically 13C-labeled glucose and 13C NMR spectroscopy to identify its biosynthetic precursors. J Biol Chem 262:4994-9 (1987) PMID:2881927
